5-phospho-alpha-D-ribose 1-diphosphate biosynthesis in Sphaerisporangium album

Class: Metabolic intermediate biosynthesis. Proteins placed by automatic annotation (unreviewed entries).

Sub-pathway: 5-phospho-alpha-D-ribose 1-diphosphate from D-ribose 5-phosphate (route I)
Step 1 of 1: ribose-phosphate diphosphokinase (EC 2.7.6.1). Genes: prs (DQ384_11085, A0A367FLI9)
  D-ribose 5-phosphate + ATP = 5-phospho-alpha-D-ribose 1-diphosphate + AMP + H(+) [RHEA:15609]
